Organism: Cellulomonas algicola. Proteins placed by automatic annotation (unreviewed entries).

Sub-pathway: L-homocysteine from O-succinyl-L-homoserine
Step 1 of 1. Genes: metZ (CTKZ_13560, A0A401UYV1)
  O-succinyl-L-homoserine + hydrogen sulfide = L-homocysteine + succinate [RHEA:27826]

Sub-pathway: L-homoserine from L-aspartate
Step 1 of 3: aspartate kinase (EC 2.7.2.4). Genes: CTKZ_06970 (A0A401UWT1)
  L-aspartate + ATP = 4-phospho-L-aspartate + ADP [RHEA:23776]
Step 2 of 3: aspartate-semialdehyde dehydrogenase (EC 1.2.1.11). Genes: asd (CTKZ_06980, A0A401UWS7)
  L-aspartate 4-semialdehyde + phosphate + NADP(+) = 4-phospho-L-aspartate + NADPH + H(+) [RHEA:24284]
Step 3 of 3: homoserine dehydrogenase (EC 1.1.1.3). Genes: CTKZ_09470 (A0A401UXJ6)
  L-homoserine + NAD(+) = L-aspartate 4-semialdehyde + NADH + H(+) [RHEA:15757]
  L-homoserine + NADP(+) = L-aspartate 4-semialdehyde + NADPH + H(+) [RHEA:15761]

Sub-pathway: L-methionine from L-homocysteine (MetE route)
Step 1 of 1: 5-methyltetrahydropteroyltriglutamate--homocysteine S-methyltransferase (EC 2.1.1.14). Genes: metE (CTKZ_16240, A0A401UZI4)
  5-methyltetrahydropteroyltri-L-glutamate + L-homocysteine = tetrahydropteroyltri-L-glutamate + L-methionine [RHEA:21196]

Sub-pathway: O-acetyl-L-homoserine from L-homoserine
Step 1 of 1: homoserine O-acetyltransferase (EC 2.3.1.31). Genes: metX (CTKZ_30780, A0A401V3Q3)
  L-homoserine + acetyl-CoA = O-acetyl-L-homoserine + CoA [RHEA:13701]

Pathway: L-methionine biosynthesis via de novo pathway (amino-acid biosynthesis) in Cellulomonas algicola.
